A KEGG organism pathway
Organism: Caulobacter sp. K31 (Prokaryotes > Bacteria > Alphaproteobacteria > Caulobacter)
Derived from the reference map by orthology, which does not show that the pathway is active here.

Reaction sequence 1
1) L-Tyrosine <=> 3-(4-Hydroxyphenyl)pyruvate. L-Tyrosine + 2-Oxoglutarate <=> 3-(4-Hydroxyphenyl)pyruvate + L-Glutamate (R00734, EC 2.6.1.1, 2.6.1.9). Catalysed by aspartate aminotransferase: Caul_1479; histidinol-phosphate aminotransferase: Caul_3654, Caul_3228.
2) 3-(4-Hydroxyphenyl)pyruvate => Homogentisate. 3-(4-Hydroxyphenyl)pyruvate + Oxygen <=> Homogentisate + CO2 (R02521, EC 1.13.11.27). Catalysed by 4-hydroxyphenylpyruvate dioxygenase: Caul_3653.
3) Homogentisate => 4-Maleylacetoacetate. Homogentisate + Oxygen <=> 4-Maleylacetoacetate (R02519, EC 1.13.11.5). Catalysed by homogentisate 1,2-dioxygenase: Caul_3652.
4) 4-Maleylacetoacetate <=> 4-Fumarylacetoacetate (R03181, EC 5.2.1.2). Catalysed by maleylacetoacetate isomerase: Caul_0071.
5) 4-Fumarylacetoacetate => Acetoacetate + Fumarate. Acetoacetate + Fumarate <=> 4-Fumarylacetoacetate + H2O (R01364, EC 3.7.1.2). Catalysed by fumarylacetoacetase: Caul_0412; fumarylacetoacetate (FAA) hydrolase: Caul_3651.

Further reactions
  3,4-Dihydroxyphenylacetaldehyde => 3,4-Dihydroxyphenylacetate. 3,4-Dihydroxyphenylacetaldehyde + NAD+ + H2O <=> 3,4-Dihydroxyphenylacetate + NADH + H+ (R03300, EC 1.2.1.39). Catalysed by phenylacetaldehyde dehydrogenase: Caul_3244.
  Tyramine => 4-Hydroxyphenylacetaldehyde. Tyramine + H2O + Oxygen <=> 4-Hydroxyphenylacetaldehyde + Ammonia + Hydrogen peroxide (R02382, EC 1.4.3.4). Catalysed by monoamine oxidase: Caul_0148, Caul_1379.
  4-Hydroxyphenylacetaldehyde <=> 4-Hydroxyphenylacetate. 4-Hydroxyphenylacetaldehyde + NAD+ + H2O <=> 4-Hydroxyphenylacetate + NADH + H+ (R02695, EC 1.2.1.39). Catalysed by phenylacetaldehyde dehydrogenase: Caul_3244.
  2,5-Dihydroxybenzoate => Maleylpyruvate. 2,5-Dihydroxybenzoate + Oxygen <=> Maleylpyruvate (R02656, EC 1.13.11.4). Catalysed by gentisate 1,2-dioxygenase: Caul_5250.
  3-Fumarylpyruvate => Pyruvate + Fumarate. 3-Fumarylpyruvate + H2O <=> Fumarate + Pyruvate (R01085, EC 3.7.1.20). Catalysed by fumarylpyruvate hydrolase: Caul_0072.
  Succinate semialdehyde => Succinate. Succinate semialdehyde + NAD+ + H2O <=> Succinate + NADH + H+ (R00713, EC 1.2.1.16). Catalysed by succinate-semialdehyde dehydrogenase / glutarate-semialdehyde dehydrogenase: Caul_0580, Caul_3954, Caul_3778.
  Succinate semialdehyde => Succinate. Succinate semialdehyde + NADP+ + H2O <=> Succinate + NADPH + H+ (R00714, EC 1.2.1.16, 1.2.1.79). Catalysed by succinate-semialdehyde dehydrogenase / glutarate-semialdehyde dehydrogenase: Caul_0580, Caul_3954, Caul_3778.
  Dopamine => 3,4-Dihydroxyphenylacetaldehyde. Dopamine + H2O + Oxygen <=> 3,4-Dihydroxyphenylacetaldehyde + Ammonia + Hydrogen peroxide (R04300, EC 1.4.3.4). Catalysed by monoamine oxidase: Caul_0148, Caul_1379.
  3-Methoxytyramine => 3-Methoxy-4-hydroxyphenylacetaldehyde. 3-Methoxytyramine + H2O + Oxygen <=> 3-Methoxy-4-hydroxyphenylacetaldehyde + Hydrogen peroxide + Ammonia (R04890, EC 1.4.3.4). Catalysed by monoamine oxidase: Caul_0148, Caul_1379.
  L-Noradrenaline => 3,4-Dihydroxymandelaldehyde. L-Noradrenaline + H2O + Oxygen <=> 3,4-Dihydroxymandelaldehyde + Ammonia + Hydrogen peroxide (R02532, EC 1.4.3.4). Catalysed by monoamine oxidase: Caul_0148, Caul_1379.
  L-Normetanephrine => 3-Methoxy-4-hydroxyphenylglycolaldehyde. L-Normetanephrine + H2O + Oxygen <=> 3-Methoxy-4-hydroxyphenylglycolaldehyde + Ammonia + Hydrogen peroxide (R04893, EC 1.4.3.4). Catalysed by monoamine oxidase: Caul_0148, Caul_1379.
  L-Adrenaline => 3,4-Dihydroxymandelaldehyde. L-Adrenaline + H2O + Oxygen <=> 3,4-Dihydroxymandelaldehyde + Methylamine + Hydrogen peroxide (R02919, EC 1.4.3.4). Catalysed by monoamine oxidase: Caul_0148, Caul_1379.
  L-Metanephrine => 3-Methoxy-4-hydroxyphenylglycolaldehyde. L-Metanephrine + H2O + Oxygen <=> 3-Methoxy-4-hydroxyphenylglycolaldehyde + Hydrogen peroxide + Methylamine (R04894, EC 1.4.3.4). Catalysed by monoamine oxidase: Caul_0148, Caul_1379.
  3,4-Dihydroxyphenylethyleneglycol <=> 3,4-Dihydroxymandelaldehyde. 3,4-Dihydroxyphenylethyleneglycol + NAD+ <=> 3,4-Dihydroxymandelaldehyde + NADH + H+ (R04880, EC 1.1.1.1). Catalysed by S-(hydroxymethyl)glutathione dehydrogenase / alcohol dehydrogenase: Caul_3517, Caul_0743; alcohol dehydrogenase, propanol-preferring: Caul_2461, Caul_2341, Caul_2449.

This pathway is Tyrosine metabolism - Caulobacter sp. K31.
KEGG pathway cak00350
Class: Metabolism > Amino acid metabolism
